Organism: Candidatus Coatesbacteria bacterium, genome GCA_020348885.1 (Other_Bacteria); 7 of 18 orthologous groups of one pathway present.

- RbsK, 6-phosphofructokinase, ribokinase family (COG0524; EC 2.7.1.11): JSW52_04565 (UCE28032.1, 303 aa), JSW52_07815 (UCE26261.1, 326 aa)
- TpiA, Triosephosphate isomerase (COG0149; EC 5.3.1.1): JSW52_03520 (UCE27834.1, 276 aa)
- GapA, Glyceraldehyde-3-phosphate dehydrogenase (COG0057; EC 1.2.1.12): JSW52_01250 (UCE27408.1, 331 aa)
- Pgk, 3-phosphoglycerate kinase (COG0126; EC 2.7.2.3): JSW52_01255 (UCE27409.1, 396 aa)
- GpmI, Phosphoglycerate mutase, BPG-independent (COG0696; EC 5.4.2.12): JSW52_12470 (UCE27141.1, 313 aa)
- ApgM, Phosphoglycerate mutase, BPG-independent, archaeal type (COG3635; EC 5.4.2.12): JSW52_00945 (UCE27349.1, 414 aa)
- Eno, Enolase (COG0148; EC 4.2.1.11): JSW52_11585 (UCE26970.1, 428 aa)
Not found in this genome: Glk (COG0837), Hxk (COG5026), Pgi (COG0166), OxdD (COG2140), PfkA (COG0205), Pfk2 (COG4809), Fba (COG0191), Fba1 (COG3588), FbaB (COG1830), GpmA (COG0588), PykF (COG0469)

Pathway or system: Glycolysis.
